Organism: Neoaquamicrobium microcysteis. Proteins placed by automatic annotation (unreviewed entries).

Sub-pathway: protoheme from protoporphyrin-IX
Step 1 of 1: protoporphyrin ferrochelatase (EC 4.98.1.1); coproporphyrin ferrochelatase (EC 4.99.1.9). Genes: hemH (FY036_20080, A0A5D4GQ49)
  heme b + 2 H(+) = protoporphyrin IX + Fe(2+) [RHEA:22584]
  Fe-coproporphyrin III + 2 H(+) = coproporphyrin III + Fe(2+) [RHEA:49572]

Pathway: protoheme biosynthesis (porphyrin-containing compound metabolism) in Neoaquamicrobium microcysteis.
